DNA replication in Macrococcus epidermidis

Class: Genetic information processing. Proteins placed by automatic annotation (unreviewed entries).

Member: ribonucleoside-diphosphate reductase (EC 1.17.4.1). Genes: BHU61_01280 (A0A327ZVC4), nrdF (BHU61_01285, A0A327ZYI5)
  a 2'-deoxyribonucleoside 5'-diphosphate + [thioredoxin]-disulfide + H2O = a ribonucleoside 5'-diphosphate + [thioredoxin]-dithiol [RHEA:23252]
